Pyridoxal 5'-phosphate biosynthesis in Pseudonocardia endophytica

Class: Cofactor biosynthesis. Proteins placed by automatic annotation (unreviewed entries).

Member: pyridoxal 5'-phosphate synthase (glutamine hydrolyzing) (EC 4.3.3.6). Genes: pdxS (EV378_6677, A0A4R1HS63)
  aldehydo-D-ribose 5-phosphate + D-glyceraldehyde 3-phosphate + L-glutamine = pyridoxal 5'-phosphate + L-glutamate + phosphate + 3 H2O + H(+) [RHEA:31507]
Member: pyridoxal 5'-phosphate synthase (glutamine hydrolyzing) (EC 4.3.3.6); glutaminase (EC 3.5.1.2). Genes: pdxT (EV378_6693, A0A4R1HPT1)
  aldehydo-D-ribose 5-phosphate + D-glyceraldehyde 3-phosphate + L-glutamine = pyridoxal 5'-phosphate + L-glutamate + phosphate + 3 H2O + H(+) [RHEA:31507]
  L-glutamine + H2O = L-glutamate + NH4(+) [RHEA:15889]
